Interconversion of 2-oxoglutarate and 2-hydroxyglutarate

Organism: Danio rerio
Source: Reactome R-DRE-880009; GO: 2-oxoglutarate metabolic process (GO:0006103)

Inferred computationally, by protein orthology, from the curated human pathway; names of forms and residue numbers follow that pathway's proteins.

References, PMID: 18772396, 19935646, 16601864

Parent pathway: Aerobic respiration and respiratory electron transport

Steps, following the curated links (steps without a link are placed after those that make their inputs):

1. (S)-2-hydroxyglutarate + FAD => 2-oxoglutarate + FADH2
Equation: (S)-2HG + FAD -> 2OG + FADH2
Takes place in: mitochondrial matrix
Catalysed by: L2HGDH [mitochondrial inner membrane], (S)-2-hydroxyglutarate dehydrogenase activity (EC 1.1.99.2)
Where:
  (S)-2HG = (S)-2-hydroxyglutarate(2-)
  2OG = 2-oxoglutarate(2-)
References, PMID: 15548604, 15385440, 16005139
Leads to: step 2

2. 2-oxoglutarate + 4-hydroxybutyrate <=> (R)-2-hydroxyglutarate + succinate semialdehyde
Equation: HBUT + 2OG -> 2HG + SUCCSA
Takes place in: mitochondrial matrix
Catalysed by: adhfe1, hydroxyacid-oxoacid transhydrogenase activity (EC 1.1.99.24)
Where:
  HBUT = 4-hydroxybutyrate
  2HG = (R)-2-hydroxyglutarate(2-)
  SUCCSA = 4-oxobutanoate
References, PMID: 3182820, 16435184

3. (R)-2-hydroxyglutarate + FAD => 2-oxoglutarate + FADH2
Equation: 2HG + FAD -> 2OG + FADH2
Takes place in: mitochondrial matrix
Catalysed by: D2HGDH, (R)-2-hydroxyglutarate dehydrogenase activity (EC 1.1.99.39)
Positive regulators: Co2+ | Zn2+ | Mn2+
Where:
  Co2+ = cobalt atom
References, PMID: 15070399, 7564244, 16435184

4. (R)-2-hydroxyglutarate + succinate semialdehyde <=> 2-oxoglutarate + 4-hydroxybutyrate
Equation: 2HG + SUCCSA -> HBUT + 2OG
Takes place in: mitochondrial matrix
Catalysed by: adhfe1, hydroxyacid-oxoacid transhydrogenase activity (EC 1.1.99.24)
References, PMID: 3182820, 16435184
Follows, from another pathway: Conversion of GABA to Succinate Semialdehyde (in Degradation of GABA)

Members (3): adhfe1, d2hgdh, l2hgdh